Organism: Spiribacter vilamensis. Proteins placed by automatic annotation (unreviewed entries).

Member: 6-carboxytetrahydropterin synthase (EC 4.1.2.50). Genes: EV698_0308 (A0A4Q8CYQ4)
  7,8-dihydroneopterin 3'-triphosphate + H2O = 6-carboxy-5,6,7,8-tetrahydropterin + triphosphate + acetaldehyde + 2 H(+) [RHEA:27966]

Pathway: 7-cyano-7-deazaguanine biosynthesis (purine metabolism) in Spiribacter vilamensis.
